Carbohydrate-active enzymes of one genome, by CAZy family (locus or protein name [GenBank protein]).
Glycoside Hydrolases (GH) in 4 proteins; GlycosylTransferases (GT) in 27 proteins; Carbohydrate Esterases (CE) in 1 proteins; Carbohydrate-Binding Modules (CBM) in 1 proteins

GH23
  UPTC4110_0737 (SlT) [AJD03285.1]
GH23+CBM50
  UPTC4110_0665 (MltD) [AJD03216.1]
GHnc
  UPTC4110_0017 [AJD02611.1]
  UPTC4110_0057 [AJD02650.1]
GT2
  UPTC4110_0303 [AJD02887.1]
  UPTC4110_0305 [AJD02889.1]
  UPTC4110_0306 [AJD02890.1]
  UPTC4110_1218 (WaaV) [AJD03760.1]
  UPTC4110_1225 [AJD03767.1]
  UPTC4110_1227 [AJD03769.1]
  UPTC4110_1229 [AJD03771.1]
  UPTC4110_1224 [AJD03766.1]
GT2+GT2
  UPTC4110_1230 [AJD03772.1]
GT4
  UPTC4110_1236 (PglH) [AJD03778.1]
  UPTC4110_1237 (PglJ) [AJD03779.1]
  UPTC4110_1239 (PglA) [AJD03781.1]
GT9
  UPTC4110_1215 (WaaF) [AJD03757.1]
  UPTC4110_1232 (WaaC) [AJD03774.1]
GT19
  UPTC4110_1346 (LpxB) [AJD03885.1]
GT28
  UPTC4110_0768 (MurG) [AJD03315.1]
GT30
  UPTC4110_0976 (KdtA) [AJD03520.1]
GT32
  UPTC4110_1228 [AJD03770.1]
GT51
  UPTC4110_1053 (PbpA) [AJD03596.1]
  UPTC4110_1472 (PbpB) [AJD03997.1]
GT66
  UPTC4110_1238 (PglB) [AJD03780.1]
GT107+GT107
  UPTC4110_0313 (KpsC) [AJD02897.1]
GT119
  UPTC4110_0617 (RodA) [AJD03168.1]
  UPTC4110_0600 (FtsW) [AJD03155.1]
GTnc
  UPTC4110_0302 [AJD02886.1]
  UPTC4110_0653 [AJD03204.1]
  UPTC4110_1300 (PseG) [AJD03839.1]
CE11
  UPTC4110_0216 (LpxC) [AJD02803.1]

This is Campylobacter lari CCUG 22395.